MapMan bin: Chromatin organisation > nucleosome remodeling > SWR1 chromatin remodeling complex > methylation reader component MBD9
Species: Trifolium pratense
Database: MapMan bin assignment (PLAZA 5.0)
Identifier: 12.4.4.6
Parent bin: Chromatin organisation > nucleosome remodeling > SWR1 chromatin remodeling complex

Genes assigned to this bin (1):
- TPR.G2281
